Cationic antimicrobial peptide (CAMP) resistance - Acinetobacter chinensis
KEGG pathway achi01503
Organism: Acinetobacter chinensis (Prokaryotes > Bacteria > other Gammaproteobacteria > Acinetobacter)
Genes are placed on KEGG's reference pathway by orthology. The organism may not use every step.
Class: Human Diseases > Drug resistance: antimicrobial

Cationic antimicrobial peptides (CAMPs) play an important role in host defense against microbial infection and are key components of the innate immune response. These are found among all classes of life ranging from prokaryotes to humans. In addition to the natural peptides, thousands of synthetic variants have been produced. CAMPs weaken the integrity of the bacterial inner and outer membranes and subsequently kill bacterial cells. On the other hand, bacteria have developed a number of mechanisms against CAMPs. These resistance mechanisms include decreased affinity to CAMPs by substitution of anionic cell surface constituents with cationic molecules; biosynthesis and crosslinking of cell envelope components; external trapping mechanisms that bind or neutralize the CAMPs by direct secretion of proteins, or the release of CAMPs binding molecules from the host cell surface; membrane efflux pumps; and production of peptidases.

Interactions and regulation (reference wiring, genes placed by orthology):
  CDG60_05250 [acrA]/CDG60_13650 [acrA] binds CDG60_05245 [acrB]/CDG60_05895 [acrB]/CDG60_13655 [acrB].
  The complex of CDG60_05250 [acrA]/CDG60_13650 [acrA] + CDG60_05245 [acrB]/CDG60_05895 [acrB]/CDG60_13655 [acrB] binds CDG60_02110 [tolC]/CDG60_06525 [tolC].
  CDG60_10190 [lpxA] activates KDO2-lipid A.

Genes:
  CDG60_05125: phosphoethanolamine--lipid A transferase [K03760; EC 2.7.8.43]
  CDG60_06910: Do family serine endopeptidase [K04771; EC 3.4.21.107]
  CDG60_00995: thiol:disulfide interchange protein DsbA/DsbL [K03673; EC 1.8.4.15]
  CDG60_17920: peptidylprolyl isomerase A [K03767; EC 5.2.1.8]
  CDG60_05250: efflux RND transporter periplasmic adaptor subunit [K03585]
  CDG60_13650: efflux RND transporter periplasmic adaptor subunit [K03585]
  CDG60_05245: multidrug efflux RND transporter permease subunit AdeJ [K18138]
  CDG60_05895: multidrug efflux RND transporter permease subunit [K18138]
  CDG60_13655: efflux RND transporter permease subunit [K18138]
  CDG60_02110: RND transporter [K12340]
  CDG60_06525: TolC family protein [K12340]
  CDG60_10190: acyl-ACP--UDP-N-acetylglucosamine O-acyltransferase [K00677; EC 2.3.1.129]
